# Protein translocation > mitochondrion > inner mitochondrion membrane TIM22 insertion system

Organism: Glycine max
Source: MapMan bin assignment (PLAZA 5.0)

Protein translocation > mitochondrion > inner mitochondrion membrane TIM22 insertion system > component Tim22 (2):
LOC100780110, LOC100795602

Protein translocation > mitochondrion > inner mitochondrion membrane TIM22 insertion system > component Tim8 (3):
LOC100791637, Glyma.05G202400, LOC100306621

Protein translocation > mitochondrion > inner mitochondrion membrane TIM22 insertion system > component Tim9 (3):
- LOC100526964 (uncharacterized LOC100526964)
- LOC100785421 (mitochondrial import inner membrane translocase subunit Tim9)
- LOC100500613 (uncharacterized LOC100500613)

Protein translocation > mitochondrion > inner mitochondrion membrane TIM22 insertion system > component Tim10 (5):
LOC100500290, Glyma.15G229800, LOC100305717, LOC100783220, LOC100790120

Protein translocation > mitochondrion > inner mitochondrion membrane TIM22 insertion system > component Tim13 (2):
LOC100500530, LOC100818844

Identifier: 23.2.4
Parent bin: Protein translocation > mitochondrion
Child terms with annotated genes: Protein translocation > mitochondrion > inner mitochondrion membrane TIM22 insertion system > component Tim22 (2); Protein translocation > mitochondrion > inner mitochondrion membrane TIM22 insertion system > component Tim8 (3); Protein translocation > mitochondrion > inner mitochondrion membrane TIM22 insertion system > component Tim9 (3); Protein translocation > mitochondrion > inner mitochondrion membrane TIM22 insertion system > component Tim10 (5); Protein translocation > mitochondrion > inner mitochondrion membrane TIM22 insertion system > component Tim13 (2)
